Organism: Bradyrhizobium uaiense. Proteins placed by automatic annotation (unreviewed entries).

Sub-pathway: 7,8-dihydroneopterin triphosphate from GTP
Step 1 of 1: GTP cyclohydrolase I (EC 3.5.4.16). Genes: folE (FNJ47_19955, A0A6P1BK70)
  GTP + H2O = 7,8-dihydroneopterin 3'-triphosphate + formate + H(+) [RHEA:17473]

Pathway: 7,8-dihydroneopterin triphosphate biosynthesis (cofactor biosynthesis) in Bradyrhizobium uaiense.
